Integrated stress response (ISR) signaling pathway - Caenibius tardaugens
KEGG pathway ntd04156
Organism: Caenibius tardaugens (Prokaryotes > Bacteria > Alphaproteobacteria > Caenibius)
The steps and any description are KEGG's general ones. This genome's genes are matched to them by orthology.
Class: Cellular Processes > Cell growth and death

## Genes
- EGO55_07765: tRNA-Met [K14230]
- EGO55_07800: tRNA-Met [K14230]
- EGO55_15135: tRNA-Met [K14230]
- EGO55_15715: tRNA-Met [K14230]
- dnaK (EGO55_19335): molecular chaperone DnaK [K04043]
- groL (EGO55_15770): chaperonin GroEL [K04077; EC 5.6.1.7]
